# C5-Branched dibasic acid metabolism - Glutamicibacter mysorens
KEGG pathway gmy00660
Organism: Glutamicibacter mysorens (Prokaryotes > Bacteria > Actinomycetota > Glutamicibacter)
Projected from a reference pathway through KEGG orthologs, so not all of it need apply to this organism.
Class: Metabolism > Carbohydrate metabolism

[Isoleucine biosynthesis, pyruvate => 2-oxobutanoate (module M00535, partly present)]
Step 1: Pyruvate => (R)-2-Methylmalate. Reaction R07399. No gene is listed for this step.
Step 2: (R)-2-Methylmalate <=> 2-Methylmaleate. (R)-2-Methylmalate <=> 2-Methylmaleate + H2O (R03896, EC 4.2.1.35). Catalysed by 3-isopropylmalate/(R)-2-methylmalate dehydratase large subunit: leuC (XH9_01555); 3-isopropylmalate/(R)-2-methylmalate dehydratase small subunit: leuD (XH9_01550).
Step 3: 2-Methylmaleate <=> D-erythro-3-Methylmalate. 2-Methylmaleate + H2O <=> D-erythro-3-Methylmalate (R03898, EC 4.2.1.35). Catalysed by 3-isopropylmalate/(R)-2-methylmalate dehydratase large subunit: leuC; 3-isopropylmalate/(R)-2-methylmalate dehydratase small subunit: leuD.
Step 4: D-erythro-3-Methylmalate <=> 2-Oxobutanoate. 2-Oxobutanoate + CO2 + NADH + H+ <=> D-erythro-3-Methylmalate + NAD+ (R00994, EC 1.1.1.85). Catalysed by 3-isopropylmalate dehydrogenase: XH9_01610, XH9_02075.

[Further reactions]
  Pyruvate => (S)-2-Acetolactate. (S)-2-Acetolactate + CO2 <=> 2 Pyruvate (R00226, EC 2.2.1.6). Catalysed by acetolactate synthase I/II/III large subunit: XH9_01745, XH9_05765, XH9_07400; acetolactate synthase I/III small subunit: ilvN (XH9_01740).
  Itaconate <=> Itaconyl-CoA. ATP + Itaconate + CoA <=> ADP + Orthophosphate + Itaconyl-CoA (R02404, EC 6.2.1.5). Catalysed by succinyl-CoA synthetase alpha subunit: sucD (XH9_05835); succinyl-CoA synthetase beta subunit: sucC (XH9_05840).
